A KEGG organism pathway
Organism: Pseudomonas entomophila (Prokaryotes > Bacteria > other Gammaproteobacteria > Pseudomonas)
Derived from the reference map by orthology, which does not show that the pathway is active here.

Reactions:
* 6-Sulfo-beta-D-quinovose <=> 6-Deoxy-6-sulfo-D-fructose (R10765, EC 5.3.1.31). Catalysed by sulfoquinovose isomerase: PSEEN4413.
* (2R)-3-Sulfolactate <=> 3-Sulfopyruvate. (2R)-3-Sulfolactate + NAD+ <=> 3-Sulfopyruvate + NADH + H+ (R07136, EC 1.1.1.37). Catalysed by malate dehydrogenase: mdh (PSEEN2621).

This pathway is Sulfoquinovose metabolism - Pseudomonas entomophila.
KEGG pathway pen00566
